L-glutamate biosynthesis via GLT pathway in Fusarium tricinctum

Class: Amino-acid biosynthesis. Proteins placed by automatic annotation (unreviewed entries).

Sub-pathway: L-glutamate from 2-oxoglutarate and L-glutamine (NAD(+) route)
Step 1 of 1: glutamate synthase (NADH) (EC 1.4.1.14). Genes: BKA59DRAFT_390105 (A0A8K0S747)
  2 L-glutamate + NAD(+) = L-glutamine + 2-oxoglutarate + NADH + H(+) [RHEA:13753]
